Reactions with no subsystem in Lachancea thermotolerans (part 14 of 16)
Subsystem of ecModel_batch (Yeast-Species-GEMs, ec_Lachancea_thermotolerans_GEM), a genome-scale metabolic model of Lachancea thermotolerans. It holds 3355 reactions and 615 genes.

2813. 1-phosphatidyl-1D-myo-inositol 4,5-bisphosphate (1-18:1, 2-16:1) transport, cell envelope-cytoplasm
   1-phosphatidyl-1D-myo-inositol 4,5-bisphosphate (1-18:1, 2-16:1) [cell envelope] -> 1-phosphatidyl-1D-myo-inositol 4,5-bisphosphate (1-18:1, 2-16:1) [cytoplasm]

2814. 1-phosphatidyl-1D-myo-inositol 4,5-bisphosphate (1-18:1, 2-16:1) transport, cell envelope-cytoplasm (reversible)
   1-phosphatidyl-1D-myo-inositol 4,5-bisphosphate (1-18:1, 2-16:1) [cytoplasm] -> 1-phosphatidyl-1D-myo-inositol 4,5-bisphosphate (1-18:1, 2-16:1) [cell envelope]

2815. 1-phosphatidyl-1D-myo-inositol 4,5-bisphosphate (1-18:1, 2-16:1) transport, cell envelope-ER membrane
   1-phosphatidyl-1D-myo-inositol 4,5-bisphosphate (1-18:1, 2-16:1) [cell envelope] -> 1-phosphatidyl-1D-myo-inositol 4,5-bisphosphate (1-18:1, 2-16:1) [endoplasmic reticulum membrane]

2816. 1-phosphatidyl-1D-myo-inositol 4,5-bisphosphate (1-18:1, 2-16:1) transport, cell envelope-ER membrane (reversible)
   1-phosphatidyl-1D-myo-inositol 4,5-bisphosphate (1-18:1, 2-16:1) [endoplasmic reticulum membrane] -> 1-phosphatidyl-1D-myo-inositol 4,5-bisphosphate (1-18:1, 2-16:1) [cell envelope]

2817. 1-phosphatidyl-1D-myo-inositol 4,5-bisphosphate (1-18:1, 2-16:1) transport, nucleus-cytoplasm (reversible)
   1-phosphatidyl-1D-myo-inositol 4,5-bisphosphate (1-18:1, 2-16:1) [cytoplasm] -> 1-phosphatidyl-1D-myo-inositol 4,5-bisphosphate (1-18:1, 2-16:1) [nucleus]

2818. 1-phosphatidyl-1D-myo-inositol 4,5-bisphosphate (1-18:1, 2-16:1) transport, nucleus-cytoplasm
   1-phosphatidyl-1D-myo-inositol 4,5-bisphosphate (1-18:1, 2-16:1) [nucleus] -> 1-phosphatidyl-1D-myo-inositol 4,5-bisphosphate (1-18:1, 2-16:1) [cytoplasm]

2819. 1-phosphatidyl-1D-myo-inositol 4,5-bisphosphate (1-16:0, 2-18:1) transport, cell envelope-cytoplasm
   1-phosphatidyl-1D-myo-inositol 4,5-bisphosphate (1-16:0, 2-18:1) [cell envelope] -> 1-phosphatidyl-1D-myo-inositol 4,5-bisphosphate (1-16:0, 2-18:1) [cytoplasm]

2820. 1-phosphatidyl-1D-myo-inositol 4,5-bisphosphate (1-16:0, 2-18:1) transport, cell envelope-cytoplasm (reversible)
   1-phosphatidyl-1D-myo-inositol 4,5-bisphosphate (1-16:0, 2-18:1) [cytoplasm] -> 1-phosphatidyl-1D-myo-inositol 4,5-bisphosphate (1-16:0, 2-18:1) [cell envelope]

2821. 1-phosphatidyl-1D-myo-inositol 4,5-bisphosphate (1-16:0, 2-18:1) transport, cell envelope-ER membrane
   1-phosphatidyl-1D-myo-inositol 4,5-bisphosphate (1-16:0, 2-18:1) [cell envelope] -> 1-phosphatidyl-1D-myo-inositol 4,5-bisphosphate (1-16:0, 2-18:1) [endoplasmic reticulum membrane]

2822. 1-phosphatidyl-1D-myo-inositol 4,5-bisphosphate (1-16:0, 2-18:1) transport, cell envelope-ER membrane (reversible)
   1-phosphatidyl-1D-myo-inositol 4,5-bisphosphate (1-16:0, 2-18:1) [endoplasmic reticulum membrane] -> 1-phosphatidyl-1D-myo-inositol 4,5-bisphosphate (1-16:0, 2-18:1) [cell envelope]

2823. 1-phosphatidyl-1D-myo-inositol 4,5-bisphosphate (1-16:0, 2-18:1) transport, nucleus-cytoplasm (reversible)
   1-phosphatidyl-1D-myo-inositol 4,5-bisphosphate (1-16:0, 2-18:1) [cytoplasm] -> 1-phosphatidyl-1D-myo-inositol 4,5-bisphosphate (1-16:0, 2-18:1) [nucleus]

2824. 1-phosphatidyl-1D-myo-inositol 4,5-bisphosphate (1-16:0, 2-18:1) transport, nucleus-cytoplasm
   1-phosphatidyl-1D-myo-inositol 4,5-bisphosphate (1-16:0, 2-18:1) [nucleus] -> 1-phosphatidyl-1D-myo-inositol 4,5-bisphosphate (1-16:0, 2-18:1) [cytoplasm]

2825. 1-phosphatidyl-1D-myo-inositol 4,5-bisphosphate (1-16:1, 2-18:1) transport, cell envelope-cytoplasm
   1-phosphatidyl-1D-myo-inositol 4,5-bisphosphate (1-16:1, 2-18:1) [cell envelope] -> 1-phosphatidyl-1D-myo-inositol 4,5-bisphosphate (1-16:1, 2-18:1) [cytoplasm]

2826. 1-phosphatidyl-1D-myo-inositol 4,5-bisphosphate (1-16:1, 2-18:1) transport, cell envelope-cytoplasm (reversible)
   1-phosphatidyl-1D-myo-inositol 4,5-bisphosphate (1-16:1, 2-18:1) [cytoplasm] -> 1-phosphatidyl-1D-myo-inositol 4,5-bisphosphate (1-16:1, 2-18:1) [cell envelope]

2827. 1-phosphatidyl-1D-myo-inositol 4,5-bisphosphate (1-16:1, 2-18:1) transport, cell envelope-ER membrane
   1-phosphatidyl-1D-myo-inositol 4,5-bisphosphate (1-16:1, 2-18:1) [cell envelope] -> 1-phosphatidyl-1D-myo-inositol 4,5-bisphosphate (1-16:1, 2-18:1) [endoplasmic reticulum membrane]

2828. 1-phosphatidyl-1D-myo-inositol 4,5-bisphosphate (1-16:1, 2-18:1) transport, cell envelope-ER membrane (reversible)
   1-phosphatidyl-1D-myo-inositol 4,5-bisphosphate (1-16:1, 2-18:1) [endoplasmic reticulum membrane] -> 1-phosphatidyl-1D-myo-inositol 4,5-bisphosphate (1-16:1, 2-18:1) [cell envelope]

2829. 1-phosphatidyl-1D-myo-inositol 4,5-bisphosphate (1-16:1, 2-18:1) transport, nucleus-cytoplasm (reversible)
   1-phosphatidyl-1D-myo-inositol 4,5-bisphosphate (1-16:1, 2-18:1) [cytoplasm] -> 1-phosphatidyl-1D-myo-inositol 4,5-bisphosphate (1-16:1, 2-18:1) [nucleus]

2830. 1-phosphatidyl-1D-myo-inositol 4,5-bisphosphate (1-16:1, 2-18:1) transport, nucleus-cytoplasm
   1-phosphatidyl-1D-myo-inositol 4,5-bisphosphate (1-16:1, 2-18:1) [nucleus] -> 1-phosphatidyl-1D-myo-inositol 4,5-bisphosphate (1-16:1, 2-18:1) [cytoplasm]

2831. 1-phosphatidyl-1D-myo-inositol 4,5-bisphosphate (1-18:0, 2-18:1) transport, cell envelope-cytoplasm
   1-phosphatidyl-1D-myo-inositol 4,5-bisphosphate (1-18:0, 2-18:1) [cell envelope] -> 1-phosphatidyl-1D-myo-inositol 4,5-bisphosphate (1-18:0, 2-18:1) [cytoplasm]

2832. 1-phosphatidyl-1D-myo-inositol 4,5-bisphosphate (1-18:0, 2-18:1) transport, cell envelope-cytoplasm (reversible)
   1-phosphatidyl-1D-myo-inositol 4,5-bisphosphate (1-18:0, 2-18:1) [cytoplasm] -> 1-phosphatidyl-1D-myo-inositol 4,5-bisphosphate (1-18:0, 2-18:1) [cell envelope]

2833. 1-phosphatidyl-1D-myo-inositol 4,5-bisphosphate (1-18:0, 2-18:1) transport, cell envelope-ER membrane
   1-phosphatidyl-1D-myo-inositol 4,5-bisphosphate (1-18:0, 2-18:1) [cell envelope] -> 1-phosphatidyl-1D-myo-inositol 4,5-bisphosphate (1-18:0, 2-18:1) [endoplasmic reticulum membrane]

2834. 1-phosphatidyl-1D-myo-inositol 4,5-bisphosphate (1-18:0, 2-18:1) transport, cell envelope-ER membrane (reversible)
   1-phosphatidyl-1D-myo-inositol 4,5-bisphosphate (1-18:0, 2-18:1) [endoplasmic reticulum membrane] -> 1-phosphatidyl-1D-myo-inositol 4,5-bisphosphate (1-18:0, 2-18:1) [cell envelope]

2835. 1-phosphatidyl-1D-myo-inositol 4,5-bisphosphate (1-18:0, 2-18:1) transport, nucleus-cytoplasm (reversible)
   1-phosphatidyl-1D-myo-inositol 4,5-bisphosphate (1-18:0, 2-18:1) [cytoplasm] -> 1-phosphatidyl-1D-myo-inositol 4,5-bisphosphate (1-18:0, 2-18:1) [nucleus]

2836. 1-phosphatidyl-1D-myo-inositol 4,5-bisphosphate (1-18:0, 2-18:1) transport, nucleus-cytoplasm
   1-phosphatidyl-1D-myo-inositol 4,5-bisphosphate (1-18:0, 2-18:1) [nucleus] -> 1-phosphatidyl-1D-myo-inositol 4,5-bisphosphate (1-18:0, 2-18:1) [cytoplasm]

2837. 1-phosphatidyl-1D-myo-inositol 4,5-bisphosphate (1-18:1, 2-18:1) transport, cell envelope-cytoplasm
   1-phosphatidyl-1D-myo-inositol 4,5-bisphosphate (1-18:1, 2-18:1) [cell envelope] -> 1-phosphatidyl-1D-myo-inositol 4,5-bisphosphate (1-18:1, 2-18:1) [cytoplasm]

2838. 1-phosphatidyl-1D-myo-inositol 4,5-bisphosphate (1-18:1, 2-18:1) transport, cell envelope-cytoplasm (reversible)
   1-phosphatidyl-1D-myo-inositol 4,5-bisphosphate (1-18:1, 2-18:1) [cytoplasm] -> 1-phosphatidyl-1D-myo-inositol 4,5-bisphosphate (1-18:1, 2-18:1) [cell envelope]

2839. 1-phosphatidyl-1D-myo-inositol 4,5-bisphosphate (1-18:1, 2-18:1) transport, cell envelope-ER membrane
   1-phosphatidyl-1D-myo-inositol 4,5-bisphosphate (1-18:1, 2-18:1) [cell envelope] -> 1-phosphatidyl-1D-myo-inositol 4,5-bisphosphate (1-18:1, 2-18:1) [endoplasmic reticulum membrane]

2840. 1-phosphatidyl-1D-myo-inositol 4,5-bisphosphate (1-18:1, 2-18:1) transport, cell envelope-ER membrane (reversible)
   1-phosphatidyl-1D-myo-inositol 4,5-bisphosphate (1-18:1, 2-18:1) [endoplasmic reticulum membrane] -> 1-phosphatidyl-1D-myo-inositol 4,5-bisphosphate (1-18:1, 2-18:1) [cell envelope]

2841. 1-phosphatidyl-1D-myo-inositol 4,5-bisphosphate (1-18:1, 2-18:1) transport, nucleus-cytoplasm (reversible)
   1-phosphatidyl-1D-myo-inositol 4,5-bisphosphate (1-18:1, 2-18:1) [cytoplasm] -> 1-phosphatidyl-1D-myo-inositol 4,5-bisphosphate (1-18:1, 2-18:1) [nucleus]

2842. 1-phosphatidyl-1D-myo-inositol 4,5-bisphosphate (1-18:1, 2-18:1) transport, nucleus-cytoplasm
   1-phosphatidyl-1D-myo-inositol 4,5-bisphosphate (1-18:1, 2-18:1) [nucleus] -> 1-phosphatidyl-1D-myo-inositol 4,5-bisphosphate (1-18:1, 2-18:1) [cytoplasm]

2843. 1-phosphatidyl-1D-myo-inositol 4-phosphate (1-16:0, 2-16:1) transport, cell envelope-cytoplasm
   1-phosphatidyl-1D-myo-inositol 4-phosphate (1-16:0, 2-16:1) [cell envelope] -> 1-phosphatidyl-1D-myo-inositol 4-phosphate (1-16:0, 2-16:1) [cytoplasm]

2844. 1-phosphatidyl-1D-myo-inositol 4-phosphate (1-16:0, 2-16:1) transport, cell envelope-cytoplasm (reversible)
   1-phosphatidyl-1D-myo-inositol 4-phosphate (1-16:0, 2-16:1) [cytoplasm] -> 1-phosphatidyl-1D-myo-inositol 4-phosphate (1-16:0, 2-16:1) [cell envelope]

2845. 1-phosphatidyl-1D-myo-inositol 4-phosphate (1-16:0, 2-16:1) transport, cell envelope-ER membrane
   1-phosphatidyl-1D-myo-inositol 4-phosphate (1-16:0, 2-16:1) [cell envelope] -> 1-phosphatidyl-1D-myo-inositol 4-phosphate (1-16:0, 2-16:1) [endoplasmic reticulum membrane]

2846. 1-phosphatidyl-1D-myo-inositol 4-phosphate (1-16:0, 2-16:1) transport, cell envelope-ER membrane (reversible)
   1-phosphatidyl-1D-myo-inositol 4-phosphate (1-16:0, 2-16:1) [endoplasmic reticulum membrane] -> 1-phosphatidyl-1D-myo-inositol 4-phosphate (1-16:0, 2-16:1) [cell envelope]

2847. 1-phosphatidyl-1D-myo-inositol 4-phosphate (1-16:1, 2-16:1) transport, cell envelope-cytoplasm
   1-phosphatidyl-1D-myo-inositol 4-phosphate (1-16:1, 2-16:1) [cell envelope] -> 1-phosphatidyl-1D-myo-inositol 4-phosphate (1-16:1, 2-16:1) [cytoplasm]

2848. 1-phosphatidyl-1D-myo-inositol 4-phosphate (1-16:1, 2-16:1) transport, cell envelope-cytoplasm (reversible)
   1-phosphatidyl-1D-myo-inositol 4-phosphate (1-16:1, 2-16:1) [cytoplasm] -> 1-phosphatidyl-1D-myo-inositol 4-phosphate (1-16:1, 2-16:1) [cell envelope]

2849. 1-phosphatidyl-1D-myo-inositol 4-phosphate (1-16:1, 2-16:1) transport, cell envelope-ER membrane
   1-phosphatidyl-1D-myo-inositol 4-phosphate (1-16:1, 2-16:1) [cell envelope] -> 1-phosphatidyl-1D-myo-inositol 4-phosphate (1-16:1, 2-16:1) [endoplasmic reticulum membrane]

2850. 1-phosphatidyl-1D-myo-inositol 4-phosphate (1-16:1, 2-16:1) transport, cell envelope-ER membrane (reversible)
   1-phosphatidyl-1D-myo-inositol 4-phosphate (1-16:1, 2-16:1) [endoplasmic reticulum membrane] -> 1-phosphatidyl-1D-myo-inositol 4-phosphate (1-16:1, 2-16:1) [cell envelope]

2851. 1-phosphatidyl-1D-myo-inositol 4-phosphate (1-18:0, 2-16:1) transport, cell envelope-cytoplasm
   1-phosphatidyl-1D-myo-inositol 4-phosphate (1-18:0, 2-16:1) [cell envelope] -> 1-phosphatidyl-1D-myo-inositol 4-phosphate (1-18:0, 2-16:1) [cytoplasm]

2852. 1-phosphatidyl-1D-myo-inositol 4-phosphate (1-18:0, 2-16:1) transport, cell envelope-cytoplasm (reversible)
   1-phosphatidyl-1D-myo-inositol 4-phosphate (1-18:0, 2-16:1) [cytoplasm] -> 1-phosphatidyl-1D-myo-inositol 4-phosphate (1-18:0, 2-16:1) [cell envelope]

2853. 1-phosphatidyl-1D-myo-inositol 4-phosphate (1-18:0, 2-16:1) transport, cell envelope-ER membrane
   1-phosphatidyl-1D-myo-inositol 4-phosphate (1-18:0, 2-16:1) [cell envelope] -> 1-phosphatidyl-1D-myo-inositol 4-phosphate (1-18:0, 2-16:1) [endoplasmic reticulum membrane]

2854. 1-phosphatidyl-1D-myo-inositol 4-phosphate (1-18:0, 2-16:1) transport, cell envelope-ER membrane (reversible)
   1-phosphatidyl-1D-myo-inositol 4-phosphate (1-18:0, 2-16:1) [endoplasmic reticulum membrane] -> 1-phosphatidyl-1D-myo-inositol 4-phosphate (1-18:0, 2-16:1) [cell envelope]

2855. 1-phosphatidyl-1D-myo-inositol 4-phosphate (1-18:1, 2-16:1) transport, cell envelope-cytoplasm
   1-phosphatidyl-1D-myo-inositol 4-phosphate (1-18:1, 2-16:1) [cell envelope] -> 1-phosphatidyl-1D-myo-inositol 4-phosphate (1-18:1, 2-16:1) [cytoplasm]

2856. 1-phosphatidyl-1D-myo-inositol 4-phosphate (1-18:1, 2-16:1) transport, cell envelope-cytoplasm (reversible)
   1-phosphatidyl-1D-myo-inositol 4-phosphate (1-18:1, 2-16:1) [cytoplasm] -> 1-phosphatidyl-1D-myo-inositol 4-phosphate (1-18:1, 2-16:1) [cell envelope]

2857. 1-phosphatidyl-1D-myo-inositol 4-phosphate (1-18:1, 2-16:1) transport, cell envelope-ER membrane
   1-phosphatidyl-1D-myo-inositol 4-phosphate (1-18:1, 2-16:1) [cell envelope] -> 1-phosphatidyl-1D-myo-inositol 4-phosphate (1-18:1, 2-16:1) [endoplasmic reticulum membrane]

2858. 1-phosphatidyl-1D-myo-inositol 4-phosphate (1-18:1, 2-16:1) transport, cell envelope-ER membrane (reversible)
   1-phosphatidyl-1D-myo-inositol 4-phosphate (1-18:1, 2-16:1) [endoplasmic reticulum membrane] -> 1-phosphatidyl-1D-myo-inositol 4-phosphate (1-18:1, 2-16:1) [cell envelope]

2859. 1-phosphatidyl-1D-myo-inositol 4-phosphate (1-16:0, 2-18:1) transport, cell envelope-cytoplasm
   1-phosphatidyl-1D-myo-inositol 4-phosphate (1-16:0, 2-18:1) [cell envelope] -> 1-phosphatidyl-1D-myo-inositol 4-phosphate (1-16:0, 2-18:1) [cytoplasm]

2860. 1-phosphatidyl-1D-myo-inositol 4-phosphate (1-16:0, 2-18:1) transport, cell envelope-cytoplasm (reversible)
   1-phosphatidyl-1D-myo-inositol 4-phosphate (1-16:0, 2-18:1) [cytoplasm] -> 1-phosphatidyl-1D-myo-inositol 4-phosphate (1-16:0, 2-18:1) [cell envelope]

2861. 1-phosphatidyl-1D-myo-inositol 4-phosphate (1-16:0, 2-18:1) transport, cell envelope-ER membrane
   1-phosphatidyl-1D-myo-inositol 4-phosphate (1-16:0, 2-18:1) [cell envelope] -> 1-phosphatidyl-1D-myo-inositol 4-phosphate (1-16:0, 2-18:1) [endoplasmic reticulum membrane]

2862. 1-phosphatidyl-1D-myo-inositol 4-phosphate (1-16:0, 2-18:1) transport, cell envelope-ER membrane (reversible)
   1-phosphatidyl-1D-myo-inositol 4-phosphate (1-16:0, 2-18:1) [endoplasmic reticulum membrane] -> 1-phosphatidyl-1D-myo-inositol 4-phosphate (1-16:0, 2-18:1) [cell envelope]

2863. 1-phosphatidyl-1D-myo-inositol 4-phosphate (1-16:1, 2-18:1) transport, cell envelope-cytoplasm
   1-phosphatidyl-1D-myo-inositol 4-phosphate (1-16:1, 2-18:1) [cell envelope] -> 1-phosphatidyl-1D-myo-inositol 4-phosphate (1-16:1, 2-18:1) [cytoplasm]

2864. 1-phosphatidyl-1D-myo-inositol 4-phosphate (1-16:1, 2-18:1) transport, cell envelope-cytoplasm (reversible)
   1-phosphatidyl-1D-myo-inositol 4-phosphate (1-16:1, 2-18:1) [cytoplasm] -> 1-phosphatidyl-1D-myo-inositol 4-phosphate (1-16:1, 2-18:1) [cell envelope]

2865. 1-phosphatidyl-1D-myo-inositol 4-phosphate (1-16:1, 2-18:1) transport, cell envelope-ER membrane
   1-phosphatidyl-1D-myo-inositol 4-phosphate (1-16:1, 2-18:1) [cell envelope] -> 1-phosphatidyl-1D-myo-inositol 4-phosphate (1-16:1, 2-18:1) [endoplasmic reticulum membrane]

2866. 1-phosphatidyl-1D-myo-inositol 4-phosphate (1-16:1, 2-18:1) transport, cell envelope-ER membrane (reversible)
   1-phosphatidyl-1D-myo-inositol 4-phosphate (1-16:1, 2-18:1) [endoplasmic reticulum membrane] -> 1-phosphatidyl-1D-myo-inositol 4-phosphate (1-16:1, 2-18:1) [cell envelope]

2867. 1-phosphatidyl-1D-myo-inositol 4-phosphate (1-18:0, 2-18:1) transport, cell envelope-cytoplasm
   1-phosphatidyl-1D-myo-inositol 4-phosphate (1-18:0, 2-18:1) [cell envelope] -> 1-phosphatidyl-1D-myo-inositol 4-phosphate (1-18:0, 2-18:1) [cytoplasm]

2868. 1-phosphatidyl-1D-myo-inositol 4-phosphate (1-18:0, 2-18:1) transport, cell envelope-cytoplasm (reversible)
   1-phosphatidyl-1D-myo-inositol 4-phosphate (1-18:0, 2-18:1) [cytoplasm] -> 1-phosphatidyl-1D-myo-inositol 4-phosphate (1-18:0, 2-18:1) [cell envelope]

2869. 1-phosphatidyl-1D-myo-inositol 4-phosphate (1-18:0, 2-18:1) transport, cell envelope-ER membrane
   1-phosphatidyl-1D-myo-inositol 4-phosphate (1-18:0, 2-18:1) [cell envelope] -> 1-phosphatidyl-1D-myo-inositol 4-phosphate (1-18:0, 2-18:1) [endoplasmic reticulum membrane]

2870. 1-phosphatidyl-1D-myo-inositol 4-phosphate (1-18:0, 2-18:1) transport, cell envelope-ER membrane (reversible)
   1-phosphatidyl-1D-myo-inositol 4-phosphate (1-18:0, 2-18:1) [endoplasmic reticulum membrane] -> 1-phosphatidyl-1D-myo-inositol 4-phosphate (1-18:0, 2-18:1) [cell envelope]

2871. 1-phosphatidyl-1D-myo-inositol 4-phosphate (1-18:1, 2-18:1) transport, cell envelope-cytoplasm
   1-phosphatidyl-1D-myo-inositol 4-phosphate (1-18:1, 2-18:1) [cell envelope] -> 1-phosphatidyl-1D-myo-inositol 4-phosphate (1-18:1, 2-18:1) [cytoplasm]

2872. 1-phosphatidyl-1D-myo-inositol 4-phosphate (1-18:1, 2-18:1) transport, cell envelope-cytoplasm (reversible)
   1-phosphatidyl-1D-myo-inositol 4-phosphate (1-18:1, 2-18:1) [cytoplasm] -> 1-phosphatidyl-1D-myo-inositol 4-phosphate (1-18:1, 2-18:1) [cell envelope]

2873. 1-phosphatidyl-1D-myo-inositol 4-phosphate (1-18:1, 2-18:1) transport, cell envelope-ER membrane
   1-phosphatidyl-1D-myo-inositol 4-phosphate (1-18:1, 2-18:1) [cell envelope] -> 1-phosphatidyl-1D-myo-inositol 4-phosphate (1-18:1, 2-18:1) [endoplasmic reticulum membrane]

2874. 1-phosphatidyl-1D-myo-inositol 4-phosphate (1-18:1, 2-18:1) transport, cell envelope-ER membrane (reversible)
   1-phosphatidyl-1D-myo-inositol 4-phosphate (1-18:1, 2-18:1) [endoplasmic reticulum membrane] -> 1-phosphatidyl-1D-myo-inositol 4-phosphate (1-18:1, 2-18:1) [cell envelope]

2875. 1-phosphatidyl-1D-myo-inositol 3,5-bisphosphate (1-16:0, 2-16:1) transport, vacuolar membrane-cytoplasm
   1-phosphatidyl-1D-myo-inositol 3,5-bisphosphate (1-16:0, 2-16:1) [vacuolar membrane] -> 1-phosphatidyl-1D-myo-inositol 3,5-bisphosphate (1-16:0, 2-16:1) [cytoplasm]

2876. 1-phosphatidyl-1D-myo-inositol 3,5-bisphosphate (1-16:0, 2-16:1) transport, vacuolar membrane-cytoplasm (reversible)
   1-phosphatidyl-1D-myo-inositol 3,5-bisphosphate (1-16:0, 2-16:1) [cytoplasm] -> 1-phosphatidyl-1D-myo-inositol 3,5-bisphosphate (1-16:0, 2-16:1) [vacuolar membrane]

2877. 1-phosphatidyl-1D-myo-inositol 3,5-bisphosphate (1-16:0, 2-16:1) transport, vacuolar membrane-cell envelope
   1-phosphatidyl-1D-myo-inositol 3,5-bisphosphate (1-16:0, 2-16:1) [vacuolar membrane] -> 1-phosphatidyl-1D-myo-inositol 3,5-bisphosphate (1-16:0, 2-16:1) [cell envelope]

2878. 1-phosphatidyl-1D-myo-inositol 3,5-bisphosphate (1-16:0, 2-16:1) transport, vacuolar membrane-cell envelope (reversible)
   1-phosphatidyl-1D-myo-inositol 3,5-bisphosphate (1-16:0, 2-16:1) [cell envelope] -> 1-phosphatidyl-1D-myo-inositol 3,5-bisphosphate (1-16:0, 2-16:1) [vacuolar membrane]

2879. 1-phosphatidyl-1D-myo-inositol 3,5-bisphosphate (1-16:1, 2-16:1) transport, vacuolar membrane-cytoplasm
   1-phosphatidyl-1D-myo-inositol 3,5-bisphosphate (1-16:1, 2-16:1) [vacuolar membrane] -> 1-phosphatidyl-1D-myo-inositol 3,5-bisphosphate (1-16:1, 2-16:1) [cytoplasm]

2880. 1-phosphatidyl-1D-myo-inositol 3,5-bisphosphate (1-16:1, 2-16:1) transport, vacuolar membrane-cytoplasm (reversible)
   1-phosphatidyl-1D-myo-inositol 3,5-bisphosphate (1-16:1, 2-16:1) [cytoplasm] -> 1-phosphatidyl-1D-myo-inositol 3,5-bisphosphate (1-16:1, 2-16:1) [vacuolar membrane]

2881. 1-phosphatidyl-1D-myo-inositol 3,5-bisphosphate (1-16:1, 2-16:1) transport, vacuolar membrane-cell envelope
   1-phosphatidyl-1D-myo-inositol 3,5-bisphosphate (1-16:1, 2-16:1) [vacuolar membrane] -> 1-phosphatidyl-1D-myo-inositol 3,5-bisphosphate (1-16:1, 2-16:1) [cell envelope]

2882. 1-phosphatidyl-1D-myo-inositol 3,5-bisphosphate (1-16:1, 2-16:1) transport, vacuolar membrane-cell envelope (reversible)
   1-phosphatidyl-1D-myo-inositol 3,5-bisphosphate (1-16:1, 2-16:1) [cell envelope] -> 1-phosphatidyl-1D-myo-inositol 3,5-bisphosphate (1-16:1, 2-16:1) [vacuolar membrane]

2883. 1-phosphatidyl-1D-myo-inositol 3,5-bisphosphate (1-18:0, 2-16:1) transport, vacuolar membrane-cytoplasm
   1-phosphatidyl-1D-myo-inositol 3,5-bisphosphate (1-18:0, 2-16:1) [vacuolar membrane] -> 1-phosphatidyl-1D-myo-inositol 3,5-bisphosphate (1-18:0, 2-16:1) [cytoplasm]

2884. 1-phosphatidyl-1D-myo-inositol 3,5-bisphosphate (1-18:0, 2-16:1) transport, vacuolar membrane-cytoplasm (reversible)
   1-phosphatidyl-1D-myo-inositol 3,5-bisphosphate (1-18:0, 2-16:1) [cytoplasm] -> 1-phosphatidyl-1D-myo-inositol 3,5-bisphosphate (1-18:0, 2-16:1) [vacuolar membrane]

2885. 1-phosphatidyl-1D-myo-inositol 3,5-bisphosphate (1-18:0, 2-16:1) transport, vacuolar membrane-cell envelope
   1-phosphatidyl-1D-myo-inositol 3,5-bisphosphate (1-18:0, 2-16:1) [vacuolar membrane] -> 1-phosphatidyl-1D-myo-inositol 3,5-bisphosphate (1-18:0, 2-16:1) [cell envelope]

2886. 1-phosphatidyl-1D-myo-inositol 3,5-bisphosphate (1-18:0, 2-16:1) transport, vacuolar membrane-cell envelope (reversible)
   1-phosphatidyl-1D-myo-inositol 3,5-bisphosphate (1-18:0, 2-16:1) [cell envelope] -> 1-phosphatidyl-1D-myo-inositol 3,5-bisphosphate (1-18:0, 2-16:1) [vacuolar membrane]

2887. 1-phosphatidyl-1D-myo-inositol 3,5-bisphosphate (1-18:1, 2-16:1) transport, vacuolar membrane-cytoplasm
   1-phosphatidyl-1D-myo-inositol 3,5-bisphosphate (1-18:1, 2-16:1) [vacuolar membrane] -> 1-phosphatidyl-1D-myo-inositol 3,5-bisphosphate (1-18:1, 2-16:1) [cytoplasm]

2888. 1-phosphatidyl-1D-myo-inositol 3,5-bisphosphate (1-18:1, 2-16:1) transport, vacuolar membrane-cytoplasm (reversible)
   1-phosphatidyl-1D-myo-inositol 3,5-bisphosphate (1-18:1, 2-16:1) [cytoplasm] -> 1-phosphatidyl-1D-myo-inositol 3,5-bisphosphate (1-18:1, 2-16:1) [vacuolar membrane]

2889. 1-phosphatidyl-1D-myo-inositol 3,5-bisphosphate (1-18:1, 2-16:1) transport, vacuolar membrane-cell envelope
   1-phosphatidyl-1D-myo-inositol 3,5-bisphosphate (1-18:1, 2-16:1) [vacuolar membrane] -> 1-phosphatidyl-1D-myo-inositol 3,5-bisphosphate (1-18:1, 2-16:1) [cell envelope]

2890. 1-phosphatidyl-1D-myo-inositol 3,5-bisphosphate (1-18:1, 2-16:1) transport, vacuolar membrane-cell envelope (reversible)
   1-phosphatidyl-1D-myo-inositol 3,5-bisphosphate (1-18:1, 2-16:1) [cell envelope] -> 1-phosphatidyl-1D-myo-inositol 3,5-bisphosphate (1-18:1, 2-16:1) [vacuolar membrane]

2891. 1-phosphatidyl-1D-myo-inositol 3,5-bisphosphate (1-16:0, 2-18:1) transport, vacuolar membrane-cytoplasm
   1-phosphatidyl-1D-myo-inositol 3,5-bisphosphate (1-16:0, 2-18:1) [vacuolar membrane] -> 1-phosphatidyl-1D-myo-inositol 3,5-bisphosphate (1-16:0, 2-18:1) [cytoplasm]

2892. 1-phosphatidyl-1D-myo-inositol 3,5-bisphosphate (1-16:0, 2-18:1) transport, vacuolar membrane-cytoplasm (reversible)
   1-phosphatidyl-1D-myo-inositol 3,5-bisphosphate (1-16:0, 2-18:1) [cytoplasm] -> 1-phosphatidyl-1D-myo-inositol 3,5-bisphosphate (1-16:0, 2-18:1) [vacuolar membrane]

2893. 1-phosphatidyl-1D-myo-inositol 3,5-bisphosphate (1-16:0, 2-18:1) transport, vacuolar membrane-cell envelope
   1-phosphatidyl-1D-myo-inositol 3,5-bisphosphate (1-16:0, 2-18:1) [vacuolar membrane] -> 1-phosphatidyl-1D-myo-inositol 3,5-bisphosphate (1-16:0, 2-18:1) [cell envelope]

2894. 1-phosphatidyl-1D-myo-inositol 3,5-bisphosphate (1-16:0, 2-18:1) transport, vacuolar membrane-cell envelope (reversible)
   1-phosphatidyl-1D-myo-inositol 3,5-bisphosphate (1-16:0, 2-18:1) [cell envelope] -> 1-phosphatidyl-1D-myo-inositol 3,5-bisphosphate (1-16:0, 2-18:1) [vacuolar membrane]

2895. 1-phosphatidyl-1D-myo-inositol 3,5-bisphosphate (1-16:1, 2-18:1) transport, vacuolar membrane-cytoplasm
   1-phosphatidyl-1D-myo-inositol 3,5-bisphosphate (1-16:1, 2-18:1) [vacuolar membrane] -> 1-phosphatidyl-1D-myo-inositol 3,5-bisphosphate (1-16:1, 2-18:1) [cytoplasm]

2896. 1-phosphatidyl-1D-myo-inositol 3,5-bisphosphate (1-16:1, 2-18:1) transport, vacuolar membrane-cytoplasm (reversible)
   1-phosphatidyl-1D-myo-inositol 3,5-bisphosphate (1-16:1, 2-18:1) [cytoplasm] -> 1-phosphatidyl-1D-myo-inositol 3,5-bisphosphate (1-16:1, 2-18:1) [vacuolar membrane]

2897. 1-phosphatidyl-1D-myo-inositol 3,5-bisphosphate (1-16:1, 2-18:1) transport, vacuolar membrane-cell envelope
   1-phosphatidyl-1D-myo-inositol 3,5-bisphosphate (1-16:1, 2-18:1) [vacuolar membrane] -> 1-phosphatidyl-1D-myo-inositol 3,5-bisphosphate (1-16:1, 2-18:1) [cell envelope]

2898. 1-phosphatidyl-1D-myo-inositol 3,5-bisphosphate (1-16:1, 2-18:1) transport, vacuolar membrane-cell envelope (reversible)
   1-phosphatidyl-1D-myo-inositol 3,5-bisphosphate (1-16:1, 2-18:1) [cell envelope] -> 1-phosphatidyl-1D-myo-inositol 3,5-bisphosphate (1-16:1, 2-18:1) [vacuolar membrane]

2899. 1-phosphatidyl-1D-myo-inositol 3,5-bisphosphate (1-18:0, 2-18:1) transport, vacuolar membrane-cytoplasm
   1-phosphatidyl-1D-myo-inositol 3,5-bisphosphate (1-18:0, 2-18:1) [vacuolar membrane] -> 1-phosphatidyl-1D-myo-inositol 3,5-bisphosphate (1-18:0, 2-18:1) [cytoplasm]

2900. 1-phosphatidyl-1D-myo-inositol 3,5-bisphosphate (1-18:0, 2-18:1) transport, vacuolar membrane-cytoplasm (reversible)
   1-phosphatidyl-1D-myo-inositol 3,5-bisphosphate (1-18:0, 2-18:1) [cytoplasm] -> 1-phosphatidyl-1D-myo-inositol 3,5-bisphosphate (1-18:0, 2-18:1) [vacuolar membrane]

2901. 1-phosphatidyl-1D-myo-inositol 3,5-bisphosphate (1-18:0, 2-18:1) transport, vacuolar membrane-cell envelope
   1-phosphatidyl-1D-myo-inositol 3,5-bisphosphate (1-18:0, 2-18:1) [vacuolar membrane] -> 1-phosphatidyl-1D-myo-inositol 3,5-bisphosphate (1-18:0, 2-18:1) [cell envelope]

2902. 1-phosphatidyl-1D-myo-inositol 3,5-bisphosphate (1-18:0, 2-18:1) transport, vacuolar membrane-cell envelope (reversible)
   1-phosphatidyl-1D-myo-inositol 3,5-bisphosphate (1-18:0, 2-18:1) [cell envelope] -> 1-phosphatidyl-1D-myo-inositol 3,5-bisphosphate (1-18:0, 2-18:1) [vacuolar membrane]

2903. 1-phosphatidyl-1D-myo-inositol 3,5-bisphosphate (1-18:1, 2-18:1) transport, vacuolar membrane-cytoplasm
   1-phosphatidyl-1D-myo-inositol 3,5-bisphosphate (1-18:1, 2-18:1) [vacuolar membrane] -> 1-phosphatidyl-1D-myo-inositol 3,5-bisphosphate (1-18:1, 2-18:1) [cytoplasm]

2904. 1-phosphatidyl-1D-myo-inositol 3,5-bisphosphate (1-18:1, 2-18:1) transport, vacuolar membrane-cytoplasm (reversible)
   1-phosphatidyl-1D-myo-inositol 3,5-bisphosphate (1-18:1, 2-18:1) [cytoplasm] -> 1-phosphatidyl-1D-myo-inositol 3,5-bisphosphate (1-18:1, 2-18:1) [vacuolar membrane]

2905. 1-phosphatidyl-1D-myo-inositol 3,5-bisphosphate (1-18:1, 2-18:1) transport, vacuolar membrane-cell envelope
   1-phosphatidyl-1D-myo-inositol 3,5-bisphosphate (1-18:1, 2-18:1) [vacuolar membrane] -> 1-phosphatidyl-1D-myo-inositol 3,5-bisphosphate (1-18:1, 2-18:1) [cell envelope]

2906. 1-phosphatidyl-1D-myo-inositol 3,5-bisphosphate (1-18:1, 2-18:1) transport, vacuolar membrane-cell envelope (reversible)
   1-phosphatidyl-1D-myo-inositol 3,5-bisphosphate (1-18:1, 2-18:1) [cell envelope] -> 1-phosphatidyl-1D-myo-inositol 3,5-bisphosphate (1-18:1, 2-18:1) [vacuolar membrane]

2907. TAG (1-16:0, 2-16:1, 3-16:0) transport, ER membrane-lipid particle
   triglyceride (1-16:0, 2-16:1, 3-16:0) [endoplasmic reticulum membrane] -> triglyceride (1-16:0, 2-16:1, 3-16:0) [lipid particle]

2908. TAG (1-16:0, 2-16:1, 3-16:0) transport, ER membrane-lipid particle (reversible)
   triglyceride (1-16:0, 2-16:1, 3-16:0) [lipid particle] -> triglyceride (1-16:0, 2-16:1, 3-16:0) [endoplasmic reticulum membrane]

2909. TAG (1-16:0, 2-16:1, 3-16:1) transport, ER membrane-lipid particle
   triglyceride (1-16:0, 2-16:1, 3-16:1) [endoplasmic reticulum membrane] -> triglyceride (1-16:0, 2-16:1, 3-16:1) [lipid particle]

2910. TAG (1-16:0, 2-16:1, 3-16:1) transport, ER membrane-lipid particle (reversible)
   triglyceride (1-16:0, 2-16:1, 3-16:1) [lipid particle] -> triglyceride (1-16:0, 2-16:1, 3-16:1) [endoplasmic reticulum membrane]

2911. TAG (1-16:0, 2-16:1, 3-18:0) transport, ER membrane-lipid particle
   triglyceride (1-16:0, 2-16:1, 3-18:0) [endoplasmic reticulum membrane] -> triglyceride (1-16:0, 2-16:1, 3-18:0) [lipid particle]

2912. TAG (1-16:0, 2-16:1, 3-18:0) transport, ER membrane-lipid particle (reversible)
   triglyceride (1-16:0, 2-16:1, 3-18:0) [lipid particle] -> triglyceride (1-16:0, 2-16:1, 3-18:0) [endoplasmic reticulum membrane]

2913. TAG (1-16:0, 2-16:1, 3-18:1) transport, ER membrane-lipid particle
   triglyceride (1-16:0, 2-16:1, 3-18:1) [endoplasmic reticulum membrane] -> triglyceride (1-16:0, 2-16:1, 3-18:1) [lipid particle]

2914. TAG (1-16:0, 2-16:1, 3-18:1) transport, ER membrane-lipid particle (reversible)
   triglyceride (1-16:0, 2-16:1, 3-18:1) [lipid particle] -> triglyceride (1-16:0, 2-16:1, 3-18:1) [endoplasmic reticulum membrane]

2915. TAG (1-16:1, 2-16:1, 3-16:0) transport, ER membrane-lipid particle
   triglyceride (1-16:1, 2-16:1, 3-16:0) [endoplasmic reticulum membrane] -> triglyceride (1-16:1, 2-16:1, 3-16:0) [lipid particle]

2916. TAG (1-16:1, 2-16:1, 3-16:0) transport, ER membrane-lipid particle (reversible)
   triglyceride (1-16:1, 2-16:1, 3-16:0) [lipid particle] -> triglyceride (1-16:1, 2-16:1, 3-16:0) [endoplasmic reticulum membrane]

2917. TAG (1-16:1, 2-16:1, 3-16:1) transport, ER membrane-lipid particle
   triglyceride (1-16:1, 2-16:1, 3-16:1) [endoplasmic reticulum membrane] -> triglyceride (1-16:1, 2-16:1, 3-16:1) [lipid particle]

2918. TAG (1-16:1, 2-16:1, 3-16:1) transport, ER membrane-lipid particle (reversible)
   triglyceride (1-16:1, 2-16:1, 3-16:1) [lipid particle] -> triglyceride (1-16:1, 2-16:1, 3-16:1) [endoplasmic reticulum membrane]

2919. TAG (1-16:1, 2-16:1, 3-18:0) transport, ER membrane-lipid particle
   triglyceride (1-16:1, 2-16:1, 3-18:0) [endoplasmic reticulum membrane] -> triglyceride (1-16:1, 2-16:1, 3-18:0) [lipid particle]

2920. TAG (1-16:1, 2-16:1, 3-18:0) transport, ER membrane-lipid particle (reversible)
   triglyceride (1-16:1, 2-16:1, 3-18:0) [lipid particle] -> triglyceride (1-16:1, 2-16:1, 3-18:0) [endoplasmic reticulum membrane]

2921. TAG (1-16:1, 2-16:1, 3-18:1) transport, ER membrane-lipid particle
   triglyceride (1-16:1, 2-16:1, 3-18:1) [endoplasmic reticulum membrane] -> triglyceride (1-16:1, 2-16:1, 3-18:1) [lipid particle]

2922. TAG (1-16:1, 2-16:1, 3-18:1) transport, ER membrane-lipid particle (reversible)
   triglyceride (1-16:1, 2-16:1, 3-18:1) [lipid particle] -> triglyceride (1-16:1, 2-16:1, 3-18:1) [endoplasmic reticulum membrane]

2923. TAG (1-18:0, 2-16:1, 3-16:0) transport, ER membrane-lipid particle
   triglyceride (1-18:0, 2-16:1, 3-16:0) [endoplasmic reticulum membrane] -> triglyceride (1-18:0, 2-16:1, 3-16:0) [lipid particle]

2924. TAG (1-18:0, 2-16:1, 3-16:0) transport, ER membrane-lipid particle (reversible)
   triglyceride (1-18:0, 2-16:1, 3-16:0) [lipid particle] -> triglyceride (1-18:0, 2-16:1, 3-16:0) [endoplasmic reticulum membrane]

2925. TAG (1-18:0, 2-16:1, 3-16:1) transport, ER membrane-lipid particle
   triglyceride (1-18:0, 2-16:1, 3-16:1) [endoplasmic reticulum membrane] -> triglyceride (1-18:0, 2-16:1, 3-16:1) [lipid particle]

2926. TAG (1-18:0, 2-16:1, 3-16:1) transport, ER membrane-lipid particle (reversible)
   triglyceride (1-18:0, 2-16:1, 3-16:1) [lipid particle] -> triglyceride (1-18:0, 2-16:1, 3-16:1) [endoplasmic reticulum membrane]

2927. TAG (1-18:0, 2-16:1, 3-18:0) transport, ER membrane-lipid particle
   triglyceride (1-18:0, 2-16:1, 3-18:0) [endoplasmic reticulum membrane] -> triglyceride (1-18:0, 2-16:1, 3-18:0) [lipid particle]

2928. TAG (1-18:0, 2-16:1, 3-18:0) transport, ER membrane-lipid particle (reversible)
   triglyceride (1-18:0, 2-16:1, 3-18:0) [lipid particle] -> triglyceride (1-18:0, 2-16:1, 3-18:0) [endoplasmic reticulum membrane]

2929. TAG (1-18:0, 2-16:1, 3-18:1) transport, ER membrane-lipid particle
   triglyceride (1-18:0, 2-16:1, 3-18:1) [endoplasmic reticulum membrane] -> triglyceride (1-18:0, 2-16:1, 3-18:1) [lipid particle]

2930. TAG (1-18:0, 2-16:1, 3-18:1) transport, ER membrane-lipid particle (reversible)
   triglyceride (1-18:0, 2-16:1, 3-18:1) [lipid particle] -> triglyceride (1-18:0, 2-16:1, 3-18:1) [endoplasmic reticulum membrane]

2931. TAG (1-18:1, 2-16:1, 3-16:0) transport, ER membrane-lipid particle
   triglyceride (1-18:1, 2-16:1, 3-16:0) [endoplasmic reticulum membrane] -> triglyceride (1-18:1, 2-16:1, 3-16:0) [lipid particle]

2932. TAG (1-18:1, 2-16:1, 3-16:0) transport, ER membrane-lipid particle (reversible)
   triglyceride (1-18:1, 2-16:1, 3-16:0) [lipid particle] -> triglyceride (1-18:1, 2-16:1, 3-16:0) [endoplasmic reticulum membrane]

2933. TAG (1-18:1, 2-16:1, 3-16:1) transport, ER membrane-lipid particle
   triglyceride (1-18:1, 2-16:1, 3-16:1) [endoplasmic reticulum membrane] -> triglyceride (1-18:1, 2-16:1, 3-16:1) [lipid particle]

2934. TAG (1-18:1, 2-16:1, 3-16:1) transport, ER membrane-lipid particle (reversible)
   triglyceride (1-18:1, 2-16:1, 3-16:1) [lipid particle] -> triglyceride (1-18:1, 2-16:1, 3-16:1) [endoplasmic reticulum membrane]

2935. TAG (1-18:1, 2-16:1, 3-18:0) transport, ER membrane-lipid particle
   triglyceride (1-18:1, 2-16:1, 3-18:0) [endoplasmic reticulum membrane] -> triglyceride (1-18:1, 2-16:1, 3-18:0) [lipid particle]

2936. TAG (1-18:1, 2-16:1, 3-18:0) transport, ER membrane-lipid particle (reversible)
   triglyceride (1-18:1, 2-16:1, 3-18:0) [lipid particle] -> triglyceride (1-18:1, 2-16:1, 3-18:0) [endoplasmic reticulum membrane]

2937. TAG (1-18:1, 2-16:1, 3-18:1) transport, ER membrane-lipid particle
   triglyceride (1-18:1, 2-16:1, 3-18:1) [endoplasmic reticulum membrane] -> triglyceride (1-18:1, 2-16:1, 3-18:1) [lipid particle]

2938. TAG (1-18:1, 2-16:1, 3-18:1) transport, ER membrane-lipid particle (reversible)
   triglyceride (1-18:1, 2-16:1, 3-18:1) [lipid particle] -> triglyceride (1-18:1, 2-16:1, 3-18:1) [endoplasmic reticulum membrane]

2939. TAG (1-16:0, 2-18:1, 3-16:0) transport, ER membrane-lipid particle
   triglyceride (1-16:0, 2-18:1, 3-16:0) [endoplasmic reticulum membrane] -> triglyceride (1-16:0, 2-18:1, 3-16:0) [lipid particle]

2940. TAG (1-16:0, 2-18:1, 3-16:0) transport, ER membrane-lipid particle (reversible)
   triglyceride (1-16:0, 2-18:1, 3-16:0) [lipid particle] -> triglyceride (1-16:0, 2-18:1, 3-16:0) [endoplasmic reticulum membrane]

2941. TAG (1-16:0, 2-18:1, 3-16:1) transport, ER membrane-lipid particle
   triglyceride (1-16:0, 2-18:1, 3-16:1) [endoplasmic reticulum membrane] -> triglyceride (1-16:0, 2-18:1, 3-16:1) [lipid particle]

2942. TAG (1-16:0, 2-18:1, 3-16:1) transport, ER membrane-lipid particle (reversible)
   triglyceride (1-16:0, 2-18:1, 3-16:1) [lipid particle] -> triglyceride (1-16:0, 2-18:1, 3-16:1) [endoplasmic reticulum membrane]

2943. TAG (1-16:0, 2-18:1, 3-18:0) transport, ER membrane-lipid particle
   triglyceride (1-16:0, 2-18:1, 3-18:0) [endoplasmic reticulum membrane] -> triglyceride (1-16:0, 2-18:1, 3-18:0) [lipid particle]

2944. TAG (1-16:0, 2-18:1, 3-18:0) transport, ER membrane-lipid particle (reversible)
   triglyceride (1-16:0, 2-18:1, 3-18:0) [lipid particle] -> triglyceride (1-16:0, 2-18:1, 3-18:0) [endoplasmic reticulum membrane]

2945. TAG (1-16:0, 2-18:1, 3-18:1) transport, ER membrane-lipid particle
   triglyceride (1-16:0, 2-18:1, 3-18:1) [endoplasmic reticulum membrane] -> triglyceride (1-16:0, 2-18:1, 3-18:1) [lipid particle]

2946. TAG (1-16:0, 2-18:1, 3-18:1) transport, ER membrane-lipid particle (reversible)
   triglyceride (1-16:0, 2-18:1, 3-18:1) [lipid particle] -> triglyceride (1-16:0, 2-18:1, 3-18:1) [endoplasmic reticulum membrane]

2947. TAG (1-16:1, 2-18:1, 3-16:0) transport, ER membrane-lipid particle
   triglyceride (1-16:1, 2-18:1, 3-16:0) [endoplasmic reticulum membrane] -> triglyceride (1-16:1, 2-18:1, 3-16:0) [lipid particle]

2948. TAG (1-16:1, 2-18:1, 3-16:0) transport, ER membrane-lipid particle (reversible)
   triglyceride (1-16:1, 2-18:1, 3-16:0) [lipid particle] -> triglyceride (1-16:1, 2-18:1, 3-16:0) [endoplasmic reticulum membrane]

2949. TAG (1-16:1, 2-18:1, 3-16:1) transport, ER membrane-lipid particle
   triglyceride (1-16:1, 2-18:1, 3-16:1) [endoplasmic reticulum membrane] -> triglyceride (1-16:1, 2-18:1, 3-16:1) [lipid particle]

2950. TAG (1-16:1, 2-18:1, 3-16:1) transport, ER membrane-lipid particle (reversible)
   triglyceride (1-16:1, 2-18:1, 3-16:1) [lipid particle] -> triglyceride (1-16:1, 2-18:1, 3-16:1) [endoplasmic reticulum membrane]

2951. TAG (1-16:1, 2-18:1, 3-18:0) transport, ER membrane-lipid particle
   triglyceride (1-16:1, 2-18:1, 3-18:0) [endoplasmic reticulum membrane] -> triglyceride (1-16:1, 2-18:1, 3-18:0) [lipid particle]

2952. TAG (1-16:1, 2-18:1, 3-18:0) transport, ER membrane-lipid particle (reversible)
   triglyceride (1-16:1, 2-18:1, 3-18:0) [lipid particle] -> triglyceride (1-16:1, 2-18:1, 3-18:0) [endoplasmic reticulum membrane]

2953. TAG (1-16:1, 2-18:1, 3-18:1) transport, ER membrane-lipid particle
   triglyceride (1-16:1, 2-18:1, 3-18:1) [endoplasmic reticulum membrane] -> triglyceride (1-16:1, 2-18:1, 3-18:1) [lipid particle]

2954. TAG (1-16:1, 2-18:1, 3-18:1) transport, ER membrane-lipid particle (reversible)
   triglyceride (1-16:1, 2-18:1, 3-18:1) [lipid particle] -> triglyceride (1-16:1, 2-18:1, 3-18:1) [endoplasmic reticulum membrane]

2955. TAG (1-18:0, 2-18:1, 3-16:0) transport, ER membrane-lipid particle
   triglyceride (1-18:0, 2-18:1, 3-16:0) [endoplasmic reticulum membrane] -> triglyceride (1-18:0, 2-18:1, 3-16:0) [lipid particle]